Carnitine metabolism in Streptomyces violaceusniger Tu 4113

Class: Amine and polyamine metabolism. Proteins placed by automatic annotation (unreviewed entries).

Member: carnitine 3-dehydrogenase (EC 1.1.1.108). Genes: Strvi_1044 (G2NSS3)
  carnitine + NAD(+) = 3-dehydrocarnitine + NADH + H(+) [RHEA:19265]
